# Lipopolysaccharide biosynthesis - Chlamydia muridarum Nigg
KEGG pathway cmu00540
Organism: Chlamydia muridarum Nigg (Prokaryotes > Bacteria > Chlamydiota > Chlamydia)
Derived from the reference map by orthology, which does not show that the pathway is active here.
Class: Metabolism > Glycan biosynthesis and metabolism

Lipopolysaccharide (LPS) is the major component of the outer membrane of Gram-negative bacteria consisting of three domains: a hydrophobic anchor called lipid A, a non-repeating core oligosaccharide (OS) and a repetitive glycan polymer called O-antigen or O-polysaccharide (O-PS). The enzymes for the biosynthesis of lipid A are well conserved among Gram-negative bacterial species. The core OS connecting lipid A with O-antigen is divided into inner and outer parts. Five core types, K-12 and R1-R4, are identified in Escherichia coli, with the common inner part composed of Kdo (ketodeoxyoctulosonic acid) and Hep (heptose) residues and the outer part made of various sugar residues. O-antigen is the most variable part used for serotyping of pathogenic Escherichia coli, where about 170 types are known. All three domains are involved in toxicity, pathogenicity, antimicrobial resistance and other activities.

## KDO2-lipid A biosynthesis, Raetz pathway, LpxL-LpxM type (module M00060, partly present)
(1) UDP-N-acetyl-alpha-D-glucosamine => UDP-3-O-(3-hydroxytetradecanoyl)-N-acetylglucosamine. (3R)-3-Hydroxytetradecanoyl-[acyl-carrier protein] + UDP-N-acetyl-alpha-D-glucosamine <=> Acyl-carrier protein + UDP-3-O-(3-hydroxytetradecanoyl)-N-acetylglucosamine (R04567, EC 2.3.1.129). Catalysed by UDP-N-acetylglucosamine acyltransferase: lpxA (TC_0818).
(2) UDP-3-O-(3-hydroxytetradecanoyl)-N-acetylglucosamine => UDP-3-O-(3-hydroxytetradecanoyl)-D-glucosamine. UDP-3-O-(3-hydroxytetradecanoyl)-N-acetylglucosamine + H2O <=> UDP-3-O-(3-hydroxytetradecanoyl)-D-glucosamine + Acetate (R04587, EC 3.5.1.108). Catalysed by UDP-3-O-[3-hydroxymyristoyl] N-acetylglucosamine deacetylase: lpxC (TC_0820).
(3) UDP-3-O-(3-hydroxytetradecanoyl)-D-glucosamine => UDP-2,3-bis(3-hydroxytetradecanoyl)glucosamine. UDP-3-O-(3-hydroxytetradecanoyl)-D-glucosamine + (3R)-3-Hydroxytetradecanoyl-[acyl-carrier protein] <=> UDP-2,3-bis(3-hydroxytetradecanoyl)glucosamine + Acyl-carrier protein (R04550, EC 2.3.1.191). Catalysed by UDP-3-O-[3-hydroxymyristoyl] glucosamine N-acyltransferase: lpxD (TC_0514).
(4) UDP-2,3-bis(3-hydroxytetradecanoyl)glucosamine => Lipid X. Reaction R04549. No gene is listed for this step.
(5) UDP-2,3-bis(3-hydroxytetradecanoyl)glucosamine + Lipid X => Lipid A disaccharide. UDP-2,3-bis(3-hydroxytetradecanoyl)glucosamine + Lipid X <=> UDP + Lipid A disaccharide (R04606, EC 2.4.1.182). Catalysed by lipid-A-disaccharide synthase: TC_0692.
(6) Lipid A disaccharide => 2,3,2'3'-Tetrakis(3-hydroxytetradecanoyl)-D-glucosaminyl-1,6-beta-D-glucosamine 1,4'-bisphosphate. ATP + Lipid A disaccharide <=> ADP + 2,3,2'3'-Tetrakis(3-hydroxytetradecanoyl)-D-glucosaminyl-1,6-beta-D-glucosamine 1,4'-bisphosphate (R04657, EC 2.7.1.130). Catalysed by tetraacyldisaccharide 4'-kinase: lpxK (TC_0682).
(7) 2,3,2'3'-Tetrakis(3-hydroxytetradecanoyl)-D-glucosaminyl-1,6-beta-D-glucosamine 1,4'-bisphosphate => 3-Deoxy-D-manno-octulosonyl-lipid IV(A). 2,3,2'3'-Tetrakis(3-hydroxytetradecanoyl)-D-glucosaminyl-1,6-beta-D-glucosamine 1,4'-bisphosphate + CMP-3-deoxy-D-manno-octulosonate <=> 3-Deoxy-D-manno-octulosonyl-lipid IV(A) + CMP (R04658, EC 2.4.99.12). Catalysed by 3-deoxy-D-manno-octulosonic-acid transferase: kdtA (TC_0480).
(8) 3-Deoxy-D-manno-octulosonyl-lipid IV(A) => KDO2-lipid IVA. 3-Deoxy-D-manno-octulosonyl-lipid IV(A) + CMP-3-deoxy-D-manno-octulosonate <=> KDO2-lipid IVA + CMP (R05074, EC 2.4.99.13). Catalysed by 3-deoxy-D-manno-octulosonic-acid transferase: kdtA.
(9) KDO2-lipid IVA => Lauroyl-KDO2-lipid IV(A). Dodecanoyl-[acyl-carrier protein] + KDO2-lipid IVA <=> Lauroyl-KDO2-lipid IV(A) + Acyl-carrier protein (R05146, EC 2.3.1.241). Catalysed by Kdo2-lipid IVA lauroyltransferase/acyltransferase: TC_0278.
(10) Lauroyl-KDO2-lipid IV(A) => KDO2-lipid A. Reaction R05075. No gene is listed for this step.

## Further reactions
  Octadecanoyl-[acyl-carrier protein] + H. pylori KDO2-lipid IVA <=> Stearoyl-KDO2-lipid IVA + Acyl-carrier protein (R12193, EC 2.3.1.-). Catalysed by Kdo2-lipid IVA lauroyltransferase/acyltransferase: TC_0278.
  3-Deoxy-D-manno-octulosonyl-lipid IV(A) + CMP-3-deoxy-D-manno-octulosonate <=> Di[3-deoxy-D-manno-octulosonyl]-lipid IV(A) + CMP (R06285, EC 2.4.99.13). Catalysed by 3-deoxy-D-manno-octulosonic-acid transferase: kdtA.
